Organism: Jeotgalicoccus halotolerans. Proteins placed by automatic annotation (unreviewed entries).

Sub-pathway: N-formimidoyl-L-glutamate from L-histidine
Step 1 of 3: histidine ammonia-lyase (EC 4.3.1.3). Genes: DFR63_1770 (A0A3E0AUG2)
  L-histidine = trans-urocanate + NH4(+) [RHEA:21232]
Step 2 of 3: urocanate hydratase (EC 4.2.1.49). Genes: hutU (DFR63_1768, A0A3E0AUF1)
  4-imidazolone-5-propanoate = trans-urocanate + H2O [RHEA:13101]
Step 3 of 3: imidazolonepropionase (EC 3.5.2.7). Genes: hutI (DFR63_1767, A0A3E0AUG4)
  4-imidazolone-5-propanoate + H2O = N-formimidoyl-L-glutamate [RHEA:23660]

Pathway: L-histidine degradation into L-glutamate (amino-acid degradation) in Jeotgalicoccus halotolerans.
